Multi-process regulation > phosphatidylinositol and inositol phosphate system > degradation > 5-phosphatase activities > type-II inositol-polyphosphate 5-phosphatase
Triticum turgidum, MapMan bin assignment (PLAZA 5.0)

Identifier: 27.5.2.4.2
Parent bin: Multi-process regulation > phosphatidylinositol and inositol phosphate system > degradation > 5-phosphatase activities

Genes assigned to this bin (6):
TRITD7Av1G099310, TRITD7Bv1G072670, TRITD5Av1G164650, TRITD4Av1G035980, TRITD5Bv1G155520, TRITD4Bv1G134390
